Chorismate biosynthesis in Orrella marina

Class: Metabolic intermediate biosynthesis. Proteins placed by automatic annotation (unreviewed entries).

Sub-pathway: chorismate from D-erythrose 4-phosphate and phosphoenolpyruvate
Step 1 of 7: 3-deoxy-7-phosphoheptulonate synthase (EC 2.5.1.54). Genes: DBV39_01880 (A0A2R4XFT6)
  D-erythrose 4-phosphate + phosphoenolpyruvate + H2O = 7-phospho-2-dehydro-3-deoxy-D-arabino-heptonate + phosphate [RHEA:14717]
Step 2 of 7: 3-dehydroquinate synthase (EC 4.2.3.4). Genes: aroB (DBV39_13945, A0A2R4XLG8)
  7-phospho-2-dehydro-3-deoxy-D-arabino-heptonate = 3-dehydroquinate + phosphate [RHEA:21968]
Step 3 of 7: 3-dehydroquinate dehydratase (EC 4.2.1.10). Genes: aroQ (DBV39_17070, A0A2R4XN11)
  3-dehydroquinate = 3-dehydroshikimate + H2O [RHEA:21096]
Step 4 of 7: shikimate dehydrogenase (NADP(+)) (EC 1.1.1.25). Genes: aroE (DBV39_17040, A0A2R4XMY6)
  shikimate + NADP(+) = 3-dehydroshikimate + NADPH + H(+) [RHEA:17737]
Step 5 of 7: shikimate kinase (EC 2.7.1.71). Genes: aroK (DBV39_13950, A0A2R4XLI2)
  shikimate + ATP = 3-phosphoshikimate + ADP + H(+) [RHEA:13121]
Step 7 of 7: chorismate synthase (EC 4.2.3.5). Genes: aroC (DBV39_04490, A0A2R4XH06)
  5-O-(1-carboxyvinyl)-3-phosphoshikimate = chorismate + phosphate [RHEA:21020]
